Pectin degradation in Paenibacillus catalpae

Class: Glycan metabolism. Proteins placed by automatic annotation (unreviewed entries).

Sub-pathway: 2-dehydro-3-deoxy-D-gluconate from pectin
Step 4 of 5: 5-dehydro-4-deoxy-D-glucuronate isomerase (EC 5.3.1.17). Genes: kduI (SAMN05216378_0903, A0A1I1U741)
  5-dehydro-4-deoxy-D-glucuronate = 3-deoxy-D-glycero-2,5-hexodiulosonate [RHEA:23896]
